EMBL GEMs Desulfacinum hydrothermale DSM 13146: Glycine, serine and threonine metabolism
Organism: Desulfacinum hydrothermale DSM 13146
3 reactions and 6 genes.
The model file names no subsystems; reactions are grouped by the subsystem or pathway that their identifiers have in BiGG, VMH, KEGG or MetaCyc, so a group may be only a fragment of its pathway.

1. Betaine-aldehyde dehydrogenase, EC 1.2.1.8
   Betaine aldehyde + H2O + Nicotinamide adenine dinucleotide → Glycine betaine + 2 H+ + Nicotinamide adenine dinucleotide - reduced  (cytosol)
   Genes: WP_084057844.1

2. Glycine-cleavage complex, EC 1.4.4.2
   Glycine + H+ + Lipoylprotein → CO2 + S Aminomethyldihydrolipoylprotein  (cytosol)
   Genes: WP_084058996.1 and WP_084058999.1 and WP_084059000.1 and WP_084059001.1

3. Dihydrolipoamide dehydrogenase
   Nicotinamide adenine dinucleotide + Dihydrolipoyl carrier protein LarG → H+ + Nicotinamide adenine dinucleotide - reduced + Lipoyl carrier protein LarG  (cytosol)
   Genes: WP_084058034.1 and WP_084058999.1

Genes: WP_084057844.1, WP_084058996.1, WP_084058999.1, WP_084059000.1, WP_084059001.1, WP_084058034.1